A KEGG organism pathway
Organism: Polaribacter huanghezhanensis (Prokaryotes > Bacteria > Bacteroidota > Polaribacter)
Genes are placed on KEGG's reference pathway by orthology. The organism may not use every step.

[Reaction sequence 1 (genes listed for only part of it)]
1. Hydroxyproline <=> cis-4-Hydroxy-D-proline (R03296, EC 5.1.1.8). Catalysed by 4-hydroxyproline epimerase: KCTC32516_01307.
2. cis-4-Hydroxy-D-proline => 1-Pyrroline-4-hydroxy-2-carboxylate. Reaction R11428. No gene is listed for this step.
3. 1-Pyrroline-4-hydroxy-2-carboxylate => 2,5-Dioxopentanoate. 1-Pyrroline-4-hydroxy-2-carboxylate + H2O <=> 2,5-Dioxopentanoate + Ammonia (R02280, EC 3.5.4.22). Catalysed by 1-pyrroline-4-hydroxy-2-carboxylate deaminase: dapAL (KCTC32516_01302).
4. 2,5-Dioxopentanoate => 2-Oxoglutarate. 2,5-Dioxopentanoate + NADP+ + H2O <=> 2-Oxoglutarate + NADPH + H+ (R00264, EC 1.2.1.26). Catalysed by 2,5-dioxopentanoate dehydrogenase: KCTC32516_01305.

[Further reactions]
  L-Alanine <=> D-Alanine (R00401, EC 5.1.1.1). Catalysed by alanine racemase: alr1 (KCTC32516_00487).
  D-Alanine => D-Alanyl-D-alanine. ATP + 2 D-Alanine <=> ADP + Orthophosphate + D-Alanyl-D-alanine (R01150, EC 6.3.2.4). Catalysed by D-alanine-D-alanine ligase: ddl (KCTC32516_00143).
  D-Glutamate => UDP-N-acetylmuramoyl-L-alanyl-D-glutamate. ATP + UDP-N-acetylmuramoyl-L-alanine + D-Glutamate <=> ADP + Orthophosphate + UDP-N-acetylmuramoyl-L-alanyl-D-glutamate (R02783, EC 6.3.2.9). Catalysed by UDP-N-acetylmuramoylalanine--D-glutamate ligase: murD (KCTC32516_01185).
  N-Acetyl-D-glutamate <=> N-Acetyl-L-glutamate (R13097, EC 5.1.1.25). Catalysed by L-Ala-D/L-Glu epimerase / N-acetyl-D-glutamate racemase: KCTC32516_00718.
  L-Glutamate <=> D-Glutamate (R00260, EC 5.1.1.3). Catalysed by glutamate racemase: murI (KCTC32516_00378).
  L-Ornithine <=> D-Ornithine (R00672, EC 5.1.1.12). Catalysed by ornithine racemase: orr (KCTC32516_01982).
  D-Phenylalanine => Phenylpyruvate. D-Phenylalanine + H2O + Quinone <=> Phenylpyruvate + Ammonia + Hydroquinone (R01374, EC 1.4.5.1). Catalysed by D-amino-acid dehydrogenase: dadA (KCTC32516_01308).
  LL-2,6-Diaminoheptanedioate <=> meso-2,6-Diaminoheptanedioate (R02735, EC 5.1.1.7). Catalysed by diaminopimelate epimerase: dapF (KCTC32516_02431).
  meso-2,6-Diaminoheptanedioate => L-Lysine. meso-2,6-Diaminoheptanedioate <=> L-Lysine + CO2 (R00451, EC 4.1.1.20). Catalysed by diaminopimelate decarboxylase: lysA (KCTC32516_02071).

The pathway described above: D-Amino acid metabolism - Polaribacter huanghezhanensis
KEGG pathway phg00470
Class: Metabolism > Metabolism of other amino acids
